D-Glutamine and D-glutamate metabolism in Dietzia cercidiphylli
Subsystem of 498199.7 (emmamglass/ProbioticsAndWomensHealth), a genome-scale metabolic model of Dietzia cercidiphylli. It holds 4 reactions and 7 genes.
The model file names no subsystems; reactions are grouped by the subsystem or pathway that their identifiers have in BiGG, VMH, KEGG or MetaCyc, so a group may be only a fragment of its pathway.
Gene identifiers with a prefix, such as diz:CT688_05030, appear to be sequence matches in KEGG and can belong to other species.

1. Glutamate Racemase, EC 5.1.1.3
   L-Glutamate <-> D-Glutamate  (cytosol)
   Genes: diz:CT688_05030

2. UDP-N-acetylmuramoyl-L-alanine:D-glutamate ligase(ADP-forming), EC 6.3.2.9
   UDP-N-acetylmuramoyl-L-alanine + ATP + D-Glutamate -> UDP-N-acetylmuramoyl-L-alanyl-D-glutamate + ADP + Phosphate + H+  (cytosol)
   Genes: dpc:A6048_06370

3. UDP-N-acetylmuramate:L-alanine ligase (ADP-forming), EC 6.3.2.8
   UDP-MurNAc + ATP + L-Alanine -> UDP-N-acetylmuramoyl-L-alanine + ADP + Phosphate + H+  (cytosol)
   Genes: tro:trd_0063 or ndk:I601_2734 or diz:CT688_06470

4. D-Glutamine amidohydrolase, EC 3.5.1.2, 3.5.1.35, 3.5.1.38
   D-Glutamine + H2O -> NH3 + D-Glutamate  (cytosol)
   Genes: dpc:A6048_02775 or dpc:A6048_16770